Sphingolipid metabolism - Edwardsiella piscicida EIB202
KEGG pathway etr00600
Organism: Edwardsiella piscicida EIB202 (Prokaryotes > Bacteria > Enterobacteria > Edwardsiella)
Genes are placed on KEGG's reference pathway by orthology. The organism may not use every step.
Class: Metabolism > Lipid metabolism

[Reactions]
Digalactosylceramide => Galactosylceramide. Digalactosylceramide + H2O <=> Galactosylceramide + D-Galactose (R04019, EC 3.2.1.22). Catalysed by alpha-galactosidase: melA (ETAE_1917), ETAE_3011.
Sulfatide => Galactosylceramide. Sulfatide + H2O <=> Galactosylceramide + Sulfate (R04856, EC 3.1.6.1). Catalysed by arylsulfatase: ETAE_2528.
Gangliotriaosylceramide-II3 sulfate => Lactosylceramide sulfate. Gangliotriaosylceramide-II3 sulfate + H2O <=> Lactosylceramide sulfate + N-Acetyl-D-galactosamine (R12963, EC 3.2.1.52). Catalysed by hexosaminidase: ETAE_2611.
GM4 => Galactosylceramide. Galactosylceramide + N-Acetylneuraminate <=> GM4 + H2O (R04018, EC 3.2.1.18). Catalysed by sialidase-1: ETAE_1245.
Globoside => alpha-D-Galactosyl-(1->4)-beta-D-galactosyl-(1->4)-beta-D-glucosyl-(1<->1)-ceramide. alpha-D-Galactosyl-(1->4)-beta-D-galactosyl-(1->4)-beta-D-glucosyl-(1<->1)-ceramide + N-Acetyl-D-galactosamine <=> Globoside + H2O (R04184, EC 3.2.1.52). Catalysed by hexosaminidase: ETAE_2611.
alpha-D-Galactosyl-(1->4)-beta-D-galactosyl-(1->4)-beta-D-glucosyl-(1<->1)-ceramide => Lactosylceramide. alpha-D-Galactosyl-(1->4)-beta-D-galactosyl-(1->4)-beta-D-glucosyl-(1<->1)-ceramide + H2O <=> D-Galactose + Lactosylceramide (R03618, EC 3.2.1.22). Catalysed by alpha-galactosidase: melA, ETAE_3011.
N-Acetyl-D-galactosaminyl-(N-acetylneuraminyl)-D-galactosyl-D-glucosylceramide => GM3. N-Acetyl-D-galactosaminyl-(N-acetylneuraminyl)-D-galactosyl-D-glucosylceramide + H2O <=> GM3 + N-Acetyl-D-galactosamine (R04586, EC 3.2.1.52). Catalysed by hexosaminidase: ETAE_2611.
GM3 => Lactosylceramide. Lactosylceramide + N-Acetylneuraminate <=> GM3 + H2O (R03491, EC 3.2.1.18). Catalysed by sialidase-1: ETAE_1245.
GA2 => Lactosylceramide. GA2 + H2O <=> Lactosylceramide + N-Acetyl-D-galactosamine (R03492, EC 3.2.1.52). Catalysed by hexosaminidase: ETAE_2611.
